KBase model GCF_000025865.1: Terpenoid backbone biosynthesis
Organism: Methanohalophilus mahii DSM 5219
10 reactions and 4 genes.
The model file names no subsystems; reactions are grouped by the subsystem or pathway that their identifiers have in BiGG, VMH, KEGG or MetaCyc, so a group may be only a fragment of its pathway.

1. (R)-Mevalonate:NADP+ oxidoreductase (CoA acylating) (rxn01501_c0), EC 1.1.1.34
   2 NADPH + 2 H+ + HMG-CoA → 2 NADP + CoA + Mevalonic acid  (cytosol)
   KEGG R02082

2. ATP:(R)-mevalonate 5-phosphotransferase (rxn01607_c0), EC 2.7.1.36
   ATP + Mevalonic acid ⇌ ADP + H+ + 5-phosphomevalonate  (cytosol)
   Genes: MMAH_RS07705
   KEGG R02245

3. ATP:(R)-5-phosphomevalonate phosphotransferase (rxn02322_c0), EC 2.7.4.2
   ATP + H+ + 5-phosphomevalonate → ADP + 5-diphosphomevalonate  (cytosol)
   KEGG R03245

4. ATP:(R)-5-diphosphomevalonate carboxy-lyase (adding ATP; isopentenyl-diphosphate-forming) (rxn00829_c0), EC 4.1.1.33
   ATP + 5-diphosphomevalonate → ADP + Phosphate + CO2 + Isopentenyldiphosphate  (cytosol)
   KEGG R01121

5. trans,trans-Farnesyl-diphosphate:isopentenyl-diphosphate farnesyltranstransferase (rxn01486_c0), EC 2.5.1.29
   Isopentenyldiphosphate + Farnesyldiphosphate → PPi + H+ + Geranylgeranyl diphosphate  (cytosol)
   Genes: MMAH_RS07725
   KEGG R02061

6. Isopentenyl-diphosphate delta3-delta2-isomerase (rxn00830_c0), EC 5.3.3.2
   Isopentenyldiphosphate ⇌ DMAPP  (cytosol)
   Genes: fni
   KEGG R01123

7. Dimethylallyl-diphosphate:isopentenyl-diphosphate (rxn01213_c0), EC 2.5.1.1
   Isopentenyldiphosphate + DMAPP → PPi + H+ + Geranyldiphosphate  (cytosol)
   Genes: MMAH_RS07725
   KEGG R01658

8. Geranyl-diphosphate:isopentenyl-diphosphate geranyltrans-transferase (rxn01466_c0), EC 2.5.1.10
   Isopentenyldiphosphate + Geranyldiphosphate → PPi + H+ + Farnesyldiphosphate  (cytosol)
   Genes: MMAH_RS07725
   KEGG R02003

9. Undecaprenyl diphosphate synthase (rxn09345_c0), EC 2.5.1.31
   8 Isopentenyldiphosphate + Farnesyldiphosphate ⇌ 8 PPi + 8 H+ + Bactoprenyl diphosphate  (cytosol)
   Genes: MMAH_RS00955

10. (2E,6E)-farnesyl-diphosphate:isopentenyl-diphosphate farnesyltranstransferase (adding 3 isopentenyl units) (rxn13477_c0), EC 2.5.1.83
   3 Isopentenyldiphosphate + Farnesyldiphosphate → 3 PPi + 3 H+ + all-trans-Hexaprenyl diphosphate  (cytosol)
   KEGG R09245